Oxidoreductases: acting on other nitrogenous compounds as donors (EC 1.7) in the metabolic network maranas_iRS1597 of Arabidopsis thaliana (Mouse-ear cress)

- (R00794_LSQBKT_c_RSQBKT_): NADH + nitric acid => nitrite + NAD(+) + H2O [cytoplasm]. EC 1.7.1.1, 1.7.1.2
- factor independent urate hydroxylase (R02106_LSQBKT_c_RSQBKT_): (S)-5-hydroxyisourate + H2O2 => urate + O2 + H2O [cytoplasm]. Genes: AT2G26230. EC 1.7.3.3
